Organism: Solanum lycopersicum
Source: MapMan bin assignment (MapMan store resource 539)

Genes assigned to this bin (2):
- LOC101243752 (F-box/LRR-repeat protein 3)
- Solyc01g099970

MapMan bin: Protein homeostasis > ubiquitin-proteasome system > ubiquitin-fold protein conjugation > Cullin-based ubiquitylation complexes > SKP1-CUL1-FBX (SCF) E3 ubiquitin ligase complexes > F-BOX substrate adaptor activities > substrate adaptor (RAE-like)
Identifier: 19.2.2.8.1.4.4
Parent bin: Protein homeostasis > ubiquitin-proteasome system > ubiquitin-fold protein conjugation > Cullin-based ubiquitylation complexes > SKP1-CUL1-FBX (SCF) E3 ubiquitin ligase complexes > F-BOX substrate adaptor activities
